One subsystem of EMBL GEMs Solitalea canadensis DSM 3403, a genome-scale metabolic model of Solitalea canadensis DSM 3403: 45 reactions and 17 genes.
The model file names no subsystems; reactions are grouped by the subsystem or pathway that their identifiers have in BiGG, VMH, KEGG or MetaCyc, so a group may be only a fragment of its pathway.

1. Acetyl-CoA C-acyltransferase (decanoyl-CoA) (r), EC 2.3.1.9
   3-Oxododecanoyl-CoA + Coenzyme A => Acetyl-CoA + Decanoyl-CoA (n-C10:0CoA)  (cytosol)
   Genes: WP_014679762.1 or WP_014681379.1

2. Acetyl-CoA C-acetyltransferase, EC 2.3.1.9
   2 Acetyl-CoA <=> Acetoacetyl-CoA + Coenzyme A  (cytosol)
   Genes: WP_014679762.1 or WP_014681379.1

3. 3-hydroxyacyl-CoA dehydrogenase (acetoacetyl-CoA), EC 1.1.1.35
   Acetoacetyl-CoA + H+ + Nicotinamide adenine dinucleotide - reduced <=> (S)-3-Hydroxybutanoyl-CoA + Nicotinamide adenine dinucleotide  (cytosol)
   Genes: WP_042480842.1

4. 3-hydroxyacyl-CoA dehydratase (3-hydroxybutanoyl-CoA), EC 4.2.1.55
   (S)-3-Hydroxybutanoyl-CoA <=> Crotonoyl-CoA + H2O  (cytosol)
   Genes: WP_014682391.1

5. Acyl-CoA dehydrogenase (butanoyl-CoA), EC 1.3.99.3
   Butanoyl-CoA + Flavin adenine dinucleotide oxidized <=> Crotonoyl-CoA + Flavin adenine dinucleotide reduced  (cytosol)
   Genes: WP_014678774.1 or WP_014681719.1

6. 3-ketoacyl-CoA thiolase, EC 2.3.1.9
   Acetoacetyl-CoA + Coenzyme A => 2 Acetyl-CoA  (cytosol)

7. Acetyl-CoA C-acyltransferase (butanoyl-CoA) (r), EC 2.3.1.9
   Acetyl-CoA + Butanoyl-CoA <=> 3-Oxohexanoyl-CoA + Coenzyme A  (cytosol)
   Genes: WP_014679762.1 or WP_014681379.1

8. 3-hydroxyacyl-CoA dehydrogenase (3-oxohexanoyl-CoA), EC 1.1.1.35
   3-Oxohexanoyl-CoA + H+ + Nicotinamide adenine dinucleotide - reduced <=> (S)-3-Hydroxyhexanoyl-CoA + Nicotinamide adenine dinucleotide  (cytosol)
   Genes: WP_014681381.1 or WP_042480842.1

9. 3-hydroxyacyl-CoA dehydratase (3-hydroxyhexanoyl-CoA), EC 4.2.1.74
   (S)-3-Hydroxyhexanoyl-CoA <=> H2O + Trans-Hex-2-enoyl-CoA  (cytosol)
   Genes: WP_014682391.1

10. Acyl-CoA dehydrogenase (hexanoyl-CoA), EC 1.3.99.3
   Flavin adenine dinucleotide oxidized + Hexanoyl-CoA (n-C6:0CoA) <=> Flavin adenine dinucleotide reduced + Trans-Hex-2-enoyl-CoA  (cytosol)
   Genes: WP_014678774.1 or WP_014681719.1

11. Acetyl-CoA C-acyltransferase (hexanoyl-CoA) (r), EC 2.3.1.9
   Acetyl-CoA + Hexanoyl-CoA (n-C6:0CoA) <=> 3-Oxooctanoyl-CoA + Coenzyme A  (cytosol)
   Genes: WP_014679762.1 or WP_014681379.1

12. 3-hydroxyacyl-CoA dehydrogenase (3-oxooctanoyl-CoA), EC 1.1.1.35
   3-Oxooctanoyl-CoA + H+ + Nicotinamide adenine dinucleotide - reduced <=> (S)-3-Hydroxyoctanoyl-CoA + Nicotinamide adenine dinucleotide  (cytosol)
   Genes: WP_014681381.1 or WP_042480842.1

13. 3-hydroxyacyl-CoA dehydratase (3-hydroxyoctanoyl-CoA), EC 4.2.1.74
   (S)-3-Hydroxyoctanoyl-CoA <=> H2O + Trans-Oct-2-enoyl-CoA  (cytosol)
   Genes: WP_014682391.1

14. Acyl-CoA dehydrogenase (octanoyl-CoA), EC 1.3.99.3
   Flavin adenine dinucleotide oxidized + Octanoyl-CoA (n-C8:0CoA) <=> Flavin adenine dinucleotide reduced + Trans-Oct-2-enoyl-CoA  (cytosol)
   Genes: WP_014681719.1

15. Acetyl-CoA C-acyltransferase (octanoyl-CoA) (r), EC 2.3.1.9
   Acetyl-CoA + Octanoyl-CoA (n-C8:0CoA) <=> 3-Oxodecanoyl-CoA + Coenzyme A  (cytosol)
   Genes: WP_014679762.1 or WP_014681379.1

16. 3-hydroxyacyl-CoA dehydrogenase (3-oxodecanoyl-CoA), EC 1.1.1.35
   3-Oxodecanoyl-CoA + H+ + Nicotinamide adenine dinucleotide - reduced <=> (S)-3-Hydroxydecanoyl-CoA + Nicotinamide adenine dinucleotide  (cytosol)
   Genes: WP_014681381.1 or WP_042480842.1

17. 3-hydroxyacyl-CoA dehydratase (3-hydroxydecanoyl-CoA), EC 4.2.1.74
   (S)-3-Hydroxydecanoyl-CoA <=> Trans-Dec-2-enoyl-CoA + H2O  (cytosol)
   Genes: WP_014682391.1

18. Acyl-CoA dehydrogenase (decanoyl-CoA), EC 1.3.99.3
   Decanoyl-CoA (n-C10:0CoA) + Flavin adenine dinucleotide oxidized <=> Trans-Dec-2-enoyl-CoA + Flavin adenine dinucleotide reduced  (cytosol)
   Genes: WP_014681719.1

19. Acetyl-CoA C-acyltransferase (dodecanoyl-CoA) (r), EC 2.3.1.9
   Acetyl-CoA + Dodecanoyl-CoA (n-C12:0CoA) <=> 3-Oxotetradecanoyl-CoA + Coenzyme A  (cytosol)
   Genes: WP_014679762.1 or WP_014681379.1

20. 3-hydroxyacyl-CoA dehydrogenase (3-oxotetradecanoyl-CoA), EC 1.1.1.35
   3-Oxotetradecanoyl-CoA + H+ + Nicotinamide adenine dinucleotide - reduced <=> (S)-3-Hydroxytetradecanoyl-CoA + Nicotinamide adenine dinucleotide  (cytosol)
   Genes: WP_014681381.1 or WP_042480842.1

21. 3-hydroxyacyl-CoA dehydratase (3-hydroxytetradecanoyl-CoA), EC 4.2.1.74
   (S)-3-Hydroxytetradecanoyl-CoA <=> H2O + Trans-Tetradec-2-enoyl-CoA  (cytosol)
   Genes: WP_014682391.1

22. Acyl-CoA dehydrogenase (tetradecanoyl-CoA), EC 1.3.99.3
   Flavin adenine dinucleotide oxidized + Tetradecanoyl-CoA (n-C14:0CoA) <=> Flavin adenine dinucleotide reduced + Trans-Tetradec-2-enoyl-CoA  (cytosol)
   Genes: WP_014681719.1

23. 3-cis-2-trans-enoyl-CoA isomerase, EC 5.3.3.8
   Tetradecenoyl-CoA (n-C14:1CoA) <=> Trans-Tetradec-2-enoyl-CoA  (cytosol)
   Genes: WP_014682391.1

24. Acetyl-CoA C-acyltransferase (tetradecanoyl-CoA) (r), EC 2.3.1.9
   Acetyl-CoA + Tetradecanoyl-CoA (n-C14:0CoA) <=> 3-Oxohexadecanoyl-CoA + Coenzyme A  (cytosol)
   Genes: WP_014679762.1 or WP_014681379.1

25. 3-hydroxyacyl-CoA dehydrogenase (3-oxohexadecanoyl-CoA), EC 1.1.1.35
   3-Oxohexadecanoyl-CoA + H+ + Nicotinamide adenine dinucleotide - reduced <=> (S)-3-Hydroxyhexadecanoyl-CoA + Nicotinamide adenine dinucleotide  (cytosol)
   Genes: WP_014681381.1 or WP_042480842.1

26. 3-hydroxyacyl-CoA dehydratase (3-hydroxyhexadecanoyl-CoA), EC 4.2.1.74
   (S)-3-Hydroxyhexadecanoyl-CoA <=> H2O + Trans-Hexadec-2-enoyl-CoA  (cytosol)
   Genes: WP_014682391.1

27. Acyl-CoA dehydrogenase (hexadecanoyl-CoA), EC 1.3.99.3
   Flavin adenine dinucleotide oxidized + Palmitoyl-CoA (n-C16:0CoA) <=> Flavin adenine dinucleotide reduced + Trans-Hexadec-2-enoyl-CoA  (cytosol)
   Genes: WP_014681719.1

28. 3-cis-2-trans-enoyl-CoA isomerase, EC 5.3.3.8
   Hexadecenoyl-CoA (n-C16:1CoA) <=> Trans-Hexadec-2-enoyl-CoA  (cytosol)
   Genes: WP_014682391.1

29. Acetyl-CoA acyltransferase (hexadecanoyl-CoA), (r)
   3-Oxooctadecanoyl-CoA + Coenzyme A <=> Acetyl-CoA + Palmitoyl-CoA (n-C16:0CoA)  (cytosol)
   Genes: WP_014679762.1

30. Acetyl-CoA carboxylase, EC 6.4.1.2
   Acetyl-CoA + ATP + Bicarbonate => ADP + H+ + Malonyl-CoA + Phosphate  (cytosol)
   Genes: WP_014679040.1 and WP_014680596.1 and WP_014681296.1 and WP_014681484.1

31. Malonyl-CoA-ACP transacylase, EC 2.3.1.86
   Acyl carrier protein + Malonyl-CoA <=> Coenzyme A + Malonyl-[acyl-carrier protein]  (cytosol)
   Genes: WP_014682495.1

32. Beta-ketoacyl-ACP synthase, EC 2.3.1.86
   Acetyl-ACP + H+ + Malonyl-[acyl-carrier protein] => Acyl carrier protein + Acetoacetyl-ACP + CO2  (cytosol)
   Genes: WP_014681485.1 or WP_014681633.1 or WP_014681847.1

33. Acetyl-CoA ACP transacylase, EC 2.3.1.86
   Acyl carrier protein + Acetyl-CoA <=> Acetyl-ACP + Coenzyme A  (cytosol)
   Genes: WP_014681485.1 or WP_014681633.1

34. Beta-ketoacyl-ACP synthase (2), EC 2.3.1.180
   Acetyl-CoA + H+ + Malonyl-[acyl-carrier protein] => Acetoacetyl-ACP + CO2 + Coenzyme A  (cytosol)
   Genes: WP_014681485.1 or WP_014681633.1

35. 3-hydroxy-myristoyl-ACP synthesis
   Dodecanoyl-ACP (n-C12:0ACP) + 2 H+ + Malonyl-[acyl-carrier protein] + Nicotinamide adenine dinucleotide phosphate - reduced => (R)-3-Hydroxytetradecanoyl-[acyl-carrier protein] + Acyl carrier protein + CO2 + Nicotinamide adenine dinucleotide phosphate  (cytosol)
   Genes: WP_014678660.1 and WP_014681633.1

36. Malonyl-ACP decarboxylase, EC 4.1.1.87
   H+ + Malonyl-[acyl-carrier protein] => Acetyl-ACP + CO2  (cytosol)
   Genes: WP_014681485.1 or WP_014681633.1

37. Acyl-CoA dehydrogenase (dodecanoyl-CoA), EC 1.3.99.3
   Dodecanoyl-CoA (n-C12:0CoA) + Flavin adenine dinucleotide oxidized => Trans-Dodec-2-enoyl-CoA + Flavin adenine dinucleotide reduced  (cytosol)
   Genes: WP_014681719.1

38. 3-hydroxyacyl-CoA dehydratase (3-hydroxydodecanoyl-CoA), EC 4.2.1.74
   (S)-3-Hydroxydodecanoyl-CoA <=> Trans-Dodec-2-enoyl-CoA + H2O  (cytosol)
   Genes: WP_014682391.1

39. Acyl-CoA dehydrogenase (octadecanoyl-CoA)
   Flavin adenine dinucleotide oxidized + Stearoyl-CoA (n-C18:0CoA) <=> Flavin adenine dinucleotide reduced + Trans-Octadec-2-enoyl-CoA  (cytosol)
   Genes: WP_014681719.1

40. 3-cis-2-trans-enoyl-CoA isomerase, EC 5.3.3.8
   Octadecenoyl-CoA (n-C18:1CoA) <=> Trans-Octadec-2-enoyl-CoA  (cytosol)
   Genes: WP_014682391.1

41. 3-hydroxyacyl-CoA dehydratase (3-hydroxyoctadecanoyl-CoA), EC 4.2.1.134
   (S)-3-Hydroxyoctadecanoyl-CoA <=> H2O + Trans-Octadec-2-enoyl-CoA  (cytosol)
   Genes: WP_014682391.1

42. 3-hydroxyacyl-CoA dehydrogenase (3-oxododecanoyl-CoA), EC 1.1.1.35
   3-Oxododecanoyl-CoA + H+ + Nicotinamide adenine dinucleotide - reduced <=> (S)-3-Hydroxydodecanoyl-CoA + Nicotinamide adenine dinucleotide  (cytosol)
   Genes: WP_014681381.1 or WP_042480842.1

43. 3-hydroxyacyl-CoA dehydrogenase (3-oxooctadecanoyl-CoA), peroxisomal, EC 1.1.1.35
   3-Oxooctadecanoyl-CoA + H+ + Nicotinamide adenine dinucleotide - reduced <=> (S)-3-Hydroxyoctadecanoyl-CoA + Nicotinamide adenine dinucleotide  (cytosol)
   Genes: WP_042480842.1

44. CDP-Diacylglycerol pyrophostatase (Ecoli)
   H2O + 0.02 CDPdiacylglycerol (E coli) => CMP + 2 H+ + 0.02 Phosphatidate (E.coli)  (cytosol)

45. CDP-Diacylglycerol synthetase (Ecoli)
   CTP + H+ + 0.02 Phosphatidate (E.coli) <=> Diphosphate + 0.02 CDPdiacylglycerol (E coli)  (cytosol)
   Genes: WP_014682118.1

Subsystem: Membrane Lipid Metabolism